# Pantothenate and CoA biosynthesis - Paenisporosarcina antarctica
KEGG pathway panc00770
Organism: Paenisporosarcina antarctica (Prokaryotes > Bacteria > Bacilli > Paenisporosarcina)
Projected from a reference pathway through KEGG orthologs, so not all of it need apply to this organism.
Class: Metabolism > Metabolism of cofactors and vitamins

[Pantothenate biosynthesis, valine/L-aspartate => pantothenate (module M00119, complete in this genome)]
Step 1: L-Valine <=> 3-Methyl-2-oxobutanoic acid. L-Valine + 2-Oxoglutarate <=> 3-Methyl-2-oxobutanoic acid + L-Glutamate (R01214, EC 2.6.1.42). Catalysed by branched-chain amino acid aminotransferase: ilvE (E2636_03600), E2636_17770.
Step 2: 3-Methyl-2-oxobutanoic acid => 2-Dehydropantoate. 5,10-Methylenetetrahydrofolate + 3-Methyl-2-oxobutanoic acid + H2O <=> Tetrahydrofolate + 2-Dehydropantoate (R01226, EC 2.1.2.11). Catalysed by 3-methyl-2-oxobutanoate hydroxymethyltransferase: panB (E2636_09315).
Step 3: 2-Dehydropantoate <=> (R)-Pantoate. (R)-Pantoate + NADP+ <=> 2-Dehydropantoate + NADPH + H+ (R02472, EC 1.1.1.169). Catalysed by 2-dehydropantoate 2-reductase: E2636_10555, E2636_17610.
Step 4: New starting compound: L-Aspartate => beta-Alanine. L-Aspartate <=> beta-Alanine + CO2 (R00489, EC 4.1.1.11). Catalysed by aspartate 1-decarboxylase: panD (E2636_09305).
Step 5: (R)-Pantoate + beta-Alanine => Pantothenate. ATP + (R)-Pantoate + beta-Alanine <=> AMP + Diphosphate + Pantothenate (R02473, EC 6.3.2.1). Catalysed by pantoate--beta-alanine ligase: E2636_09310.

[Coenzyme A biosynthesis, pantothenate => CoA (module M00120, complete in this genome)]
Step 1: Pantothenate => D-4'-Phosphopantothenate. ATP + Pantothenate <=> ADP + D-4'-Phosphopantothenate (R03018, EC 2.7.1.33). Catalysed by type III pantothenate kinase: E2636_18430; type II pantothenate kinase: coaW (E2636_08665).
Step 2: D-4'-Phosphopantothenate => (R)-4'-Phosphopantothenoyl-L-cysteine. CTP + D-4'-Phosphopantothenate + L-Cysteine <=> CMP + Diphosphate + (R)-4'-Phosphopantothenoyl-L-cysteine (R04231, EC 6.3.2.5). Catalysed by phosphopantothenoylcysteine decarboxylase / phosphopantothenate---cysteine ligase: coaBC (E2636_10330).
Step 3: (R)-4'-Phosphopantothenoyl-L-cysteine => Pantetheine 4'-phosphate. (R)-4'-Phosphopantothenoyl-L-cysteine <=> Pantetheine 4'-phosphate + CO2 (R03269, EC 4.1.1.36). Catalysed by phosphopantothenoylcysteine decarboxylase / phosphopantothenate---cysteine ligase: coaBC.
Step 4: Pantetheine 4'-phosphate <=> Dephospho-CoA. ATP + Pantetheine 4'-phosphate <=> Diphosphate + Dephospho-CoA (R03035, EC 2.7.7.3). Catalysed by pantetheine-phosphate adenylyltransferase: coaD (E2636_10610).
Step 5: Dephospho-CoA => CoA. ATP + Dephospho-CoA <=> ADP + CoA (R00130, EC 2.7.1.24). Catalysed by dephospho-CoA kinase: E2636_05940.

[Pyrimidine degradation, uracil => beta-alanine, thymine => 3-aminoisobutanoate (module M00046, complete in this genome)]
Step 1: Uracil <=> 5,6-Dihydrouracil. 5,6-Dihydrouracil + NAD+ <=> Uracil + NADH + H+ (R00977, EC 1.3.1.1). Catalysed by dihydropyrimidine dehydrogenase (NAD+) subunit PreT: E2636_14825; dihydropyrimidine dehydrogenase (NAD+) subunit PreA: preA (E2636_14820).
Step 2: 5,6-Dihydrouracil => 3-Ureidopropionate. 5,6-Dihydrouracil + H2O <=> 3-Ureidopropionate (R02269, EC 3.5.2.2). Catalysed by dihydropyrimidinase: hydA (E2636_14815).
Step 3: 3-Ureidopropionate => beta-Alanine. 3-Ureidopropionate + H2O <=> beta-Alanine + CO2 + Ammonia (R00905, EC 3.5.1.6). Catalysed by beta-ureidopropionase: E2636_14830; beta-ureidopropionase / N-carbamoyl-L-amino-acid hydrolase: E2636_09125, E2636_11880.
Step 4: New starting compound: Thymine => (R)-5,6-Dihydrothymine. (R)-5,6-Dihydrothymine + NAD+ <=> Thymine + NADH + H+ (R11026, EC 1.3.1.1). Catalysed by dihydropyrimidine dehydrogenase (NAD+) subunit PreT: E2636_14825; dihydropyrimidine dehydrogenase (NAD+) subunit PreA: preA.
Step 5: (R)-5,6-Dihydrothymine => (R)-3-Ureidoisobutyrate. (R)-5,6-Dihydrothymine + H2O <=> (R)-3-Ureidoisobutyrate (R03055, EC 3.5.2.2). Catalysed by dihydropyrimidinase: hydA.
Step 6: (R)-3-Ureidoisobutyrate => (R)-3-Amino-2-methylpropanoate. (R)-3-Ureidoisobutyrate + H2O <=> (R)-3-Amino-2-methylpropanoate + CO2 + Ammonia (R04666, EC 3.5.1.6). Catalysed by beta-ureidopropionase: E2636_14830; beta-ureidopropionase / N-carbamoyl-L-amino-acid hydrolase: E2636_09125, E2636_11880.

[Further reactions]
- 3-Aminopropanal => beta-Alanine. 3-Aminopropanal + NAD+ + H2O <=> beta-Alanine + NADH + H+ (R00904, EC 1.2.1.3). Catalysed by aldehyde dehydrogenase (NAD+): E2636_08240, E2636_11065.
- CoA + Apo-[acyl-carrier protein] => Acyl-carrier protein + Adenosine 3',5'-bisphosphate. CoA + Apo-[acyl-carrier protein] <=> Adenosine 3',5'-bisphosphate + Acyl-carrier protein (R01625, EC 2.7.8.7). Catalysed by holo-[acyl-carrier protein] synthase: E2636_02175.
- Pyruvate => (S)-2-Acetolactate. (S)-2-Acetolactate + CO2 <=> 2 Pyruvate (R00226, EC 2.2.1.6). Catalysed by acetolactate synthase I/II/III large subunit: ilvB (E2636_00765), E2636_11940; acetolactate synthase I/III small subunit: ilvN (E2636_00770).
- (S)-2-Acetolactate => (R)-2,3-Dihydroxy-3-methylbutanoate. (R)-2,3-Dihydroxy-3-methylbutanoate + NADP+ <=> (S)-2-Acetolactate + NADPH + H+ (R04439, EC 1.1.1.86). Catalysed by ketol-acid reductoisomerase: ilvC (E2636_00775).
- (R)-2,3-Dihydroxy-3-methylbutanoate => 3-Methyl-2-oxobutanoic acid. (R)-2,3-Dihydroxy-3-methylbutanoate <=> 3-Methyl-2-oxobutanoic acid + H2O (R04441, EC 4.2.1.9). Catalysed by dihydroxy-acid dehydratase: ilvD (E2636_15325), E2636_15575.
- Pantetheine => Pantetheine 4'-phosphate. ATP + Pantetheine <=> ADP + Pantetheine 4'-phosphate (R02971, EC 2.7.1.33). Catalysed by type III pantothenate kinase: E2636_18430; type II pantothenate kinase: coaW.
- N-((R)-Pantothenoyl)-L-cysteine => (R)-4'-Phosphopantothenoyl-L-cysteine. ATP + N-((R)-Pantothenoyl)-L-cysteine <=> ADP + (R)-4'-Phosphopantothenoyl-L-cysteine (R04391, EC 2.7.1.33). Catalysed by type III pantothenate kinase: E2636_18430; type II pantothenate kinase: coaW.

[Modules complete in this genome]
- Valine/isoleucine biosynthesis, pyruvate => valine / 2-oxobutanoate => isoleucine (M00019)
- Pyrimidine degradation, uracil => beta-alanine, thymine => 3-aminoisobutanoate (M00046)
- Pantothenate biosynthesis, valine/L-aspartate => pantothenate (M00119)
- Coenzyme A biosynthesis, pantothenate => CoA (M00120)
